CMP-3-deoxy-D-manno-octulosonate biosynthesis in Azospirillum humicireducens

Class: Nucleotide-sugar biosynthesis. Proteins placed by automatic annotation (unreviewed entries).

Sub-pathway: CMP-3-deoxy-D-manno-octulosonate from 3-deoxy-D-manno-octulosonate and CTP
Step 1 of 1: 3-deoxy-manno-octulosonate cytidylyltransferase (EC 2.7.7.38). Genes: kdsB (A6A40_01165, A0A160JD52)
  3-deoxy-alpha-D-manno-oct-2-ulosonate + CTP = CMP-3-deoxy-beta-D-manno-octulosonate + diphosphate [RHEA:23448]
